Ubb
Organism: Rattus norvegicus (translated from human by orthology)
Evidence: text mining, prediction, high-throughput screens or automatic expansion of pathway diagrams; not curated as such by hand
Identifier: A0A8I6A4W7

Text-mined or predicted regulation:
Transcription factors without a cited paper, each regulates transcription of Ubb: A0A8I5ZMQ8, A6IHU9, E2f4, Ets1, Fos, Foxa1, Foxp1, Gata2, Gata3, Mitf, Tal1, Tfap2c [PAZAR, DoRothEA confidence D]; Atf4 [JASPAR, ReMap, DoRothEA confidence C]; Brf2, Foxk1 [ReMap, DoRothEA confidence D]; Cebpb, Egr1, Ep300 [ENCODE-proximal]